# Taurine and hypotaurine metabolism - Corynebacterium freiburgense
KEGG pathway cfg00430
Organism: Corynebacterium freiburgense (Prokaryotes > Bacteria > Actinomycetota > Corynebacterium)
Projected from a reference pathway through KEGG orthologs, so not all of it need apply to this organism.
Class: Metabolism > Metabolism of other amino acids

Phosphate acetyltransferase-acetate kinase pathway, acetyl-CoA => acetate (module M00579, complete in this genome)
(1) Acetyl-CoA <=> Acetyl phosphate. Acetyl-CoA + Orthophosphate <=> CoA + Acetyl phosphate (R00230, EC 2.3.1.8). Catalysed by phosphate acetyltransferase: pta (CFREI_12465).
(2) Acetyl phosphate <=> Acetate. ATP + Acetate <=> ADP + Acetyl phosphate (R00315, EC 2.7.2.1). Catalysed by acetate kinase: ackA (CFREI_12460).

Further reactions
  2-Oxoglutarate + Taurine => L-Glutamate + Sulfoacetaldehyde. Taurine + 2-Oxoglutarate <=> Sulfoacetaldehyde + L-Glutamate (R01684, EC 2.6.1.55). Catalysed by taurine---2-oxoglutarate transaminase: davT (CFREI_07410).
  L-Alanine <=> Pyruvate. L-Alanine + NAD+ + H2O <=> Pyruvate + Ammonia + NADH + H+ (R00396, EC 1.4.1.1). Catalysed by alanine dehydrogenase: ald2 (CFREI_07055).

Modules complete in this genome
  Phosphate acetyltransferase-acetate kinase pathway, acetyl-CoA => acetate (M00579)
